Organism: Actinocatenispora comari. Proteins placed by automatic annotation (unreviewed entries).

Sub-pathway: L-homoserine from L-aspartate
Step 1 of 3: aspartate kinase (EC 2.7.2.4). Genes: lysC (NUM_69340, A0A8J4AJD8)
  L-aspartate + ATP = 4-phospho-L-aspartate + ADP [RHEA:23776]
Step 2 of 3: aspartate-semialdehyde dehydrogenase (EC 1.2.1.11). Genes: asd_2 (NUM_69350, A0A8J4AI27), asd_1 (NUM_12120, A0A8J4EJJ7)
  L-aspartate 4-semialdehyde + phosphate + NADP(+) = 4-phospho-L-aspartate + NADPH + H(+) [RHEA:24284]
Step 3 of 3: homoserine dehydrogenase (EC 1.1.1.3). Genes: thrA (NUM_15800, A0A8J4A7P1)
  L-homoserine + NAD(+) = L-aspartate 4-semialdehyde + NADH + H(+) [RHEA:15757]
  L-homoserine + NADP(+) = L-aspartate 4-semialdehyde + NADPH + H(+) [RHEA:15761]

Sub-pathway: L-methionine from L-homocysteine (MetH route)
Step 1 of 1: methionine synthase (EC 2.1.1.13). Genes: metH (NUM_54150, A0A8J4AEK1)
  (6S)-5-methyl-5,6,7,8-tetrahydrofolate + L-homocysteine = (6S)-5,6,7,8-tetrahydrofolate + L-methionine [RHEA:11172]

Not placed at a step:
Other members. Genes: metE (NUM_16470, A0A8J4EK13)

Pathway: L-methionine biosynthesis via de novo pathway (amino-acid biosynthesis) in Actinocatenispora comari.
